Organism: Mus musculus

Inferred computationally, by protein orthology, from the curated human pathway; names of forms and residue numbers follow that pathway's proteins.

Steps in order:

Step 1: eNOS:Caveolin-1 complex binds to CaM
Inputs: 2 Calmodulin:Calcium [cytosol] + eNOS:Caveolin-1 [plasma membrane]
Outputs: eNOS:Caveolin-1:CaM [plasma membrane]
Catalysed by: eNOS:Caveolin-1 [plasma membrane], calmodulin binding (active unit: 2xPalmC-MyrG-NOS3 (Nos3))
Where:
  Calmodulin:Calcium = complex of Calm1, 4 Ca2+
  eNOS:Caveolin-1 = complex of CAV1, palmitoylated, myristoylated eNOS dimer
  palmitoylated, myristoylated eNOS dimer = complex of 2 FAD(3-), Zn2+, 2 FMN, 2 2xPalmC-MyrG-NOS3 (Nos3), 2 ferroheme
  2xPalmC-MyrG-NOS3 (Nos3): with S-palmitoyl-L-cysteine at 15, S-palmitoyl-L-cysteine at 26, N-myristoylglycine at 2
  ferroheme = ferroheme b(2-)
  eNOS:Caveolin-1:CaM = complex of eNOS:Caveolin-1, 2 CALM1:4Ca2+
  CALM1:4Ca2+ = complex of 4 Ca2+, CALM1
References, PMID: 12842859, 9188442
Follows, from another pathway: eNOS associates with Caveolin-1
Next: step 2

Step 2: HSP90 binds eNOS:Caveolin-1:CaM complex
Inputs: Hsp90aa1(2-732) [cytosol] + eNOS:Caveolin-1:CaM [plasma membrane]
Outputs: Calmodulin:Calcium [cytosol] + eNOS:Caveolin-1:CaM:HSP90 [plasma membrane]
Catalysed by: Hsp90aa1(2-732) [cytosol], nitric-oxide synthase regulator activity
Where:
  eNOS:Caveolin-1:CaM:HSP90 = complex of Hsp90aa1(2-732), eNOS:Caveolin-1, CALM1:4Ca2+
References, PMID: 11988487, 12482742, 9580552
Next: step 3

Step 3: Caveolin-1 dissociates from eNOS:CaM:HSP90 complex
Inputs: eNOS:Caveolin-1:CaM:HSP90 [plasma membrane]
Outputs: eNOS:CaM:HSP90 [plasma membrane] + CAV1 [lipid droplet]
Catalysed by: eNOS:Caveolin-1:CaM:HSP90 [plasma membrane], nitric-oxide synthase regulator activity (active unit: Hsp90aa1(2-732))
Where:
  eNOS:CaM:HSP90 = complex of Hsp90aa1(2-732), palmitoylated, myristoylated eNOS dimer, CALM1:4Ca2+
References, PMID: 10781589
Next: step 4

Step 4: AKT1 binds eNOS complex via HSP90
Inputs: eNOS:CaM:HSP90 [plasma membrane] + p-T308,S473-AKT1 (Akt1) [cytosol]
Outputs: eNOS:CaM:HSP90:p-AKT1 [plasma membrane]
Catalysed by: eNOS:CaM:HSP90 [plasma membrane], enzyme-substrate adaptor activity (active unit: Hsp90aa1(2-732))
Where:
  p-T308,S473-AKT1 (Akt1): with O-phospho-L-threonine at 308, O-phospho-L-serine at 473
  eNOS:CaM:HSP90:p-AKT1 = complex of eNOS:CaM:HSP90, p-T308,S473-AKT1 (Akt1)
References, PMID: 11988487, 12799359
Follows, from another pathway: depalmitoylated eNOS translocates from plasma membrane
Next: step 5

Step 5: AKT1 phosphorylates eNOS
Inputs: ATP [cytosol] + eNOS:CaM:HSP90:p-AKT1 [plasma membrane]
Outputs: H+ [cytosol] + p-S1177-eNOS:CaM:HSP90:p-AKT1 [plasma membrane] + ADP [cytosol]
Catalysed by: eNOS:CaM:HSP90:p-AKT1 [plasma membrane], protein serine/threonine kinase activity (active unit: p-T308,S473-AKT1 (Akt1)) (EC 2.7.11.-)
Where:
  p-S1177-eNOS:CaM:HSP90:p-AKT1 = complex of Calmodulin:Calcium, Hsp90aa1(2-732), p-S1177-eNOS dimer, p-T308,S473-AKT1 (Akt1)
  p-S1177-eNOS dimer = complex of 2 FAD(3-), Zn2+, 2 BH4, 2 FMN, 2 phospho-2xPalmC-MyrG-p-S1177-NOS3 (Nos3), 2 ferroheme
  BH4 = sapropterin
  phospho-2xPalmC-MyrG-p-S1177-NOS3 (Nos3): with O-phospho-L-serine at 1177, S-palmitoyl-L-cysteine at 15, S-palmitoyl-L-cysteine at 26, N-myristoylglycine at 2
References, PMID: 10376603, 10469573, 10376602
Next: step 6

Step 6: The cofactor BH4 is required for electron transfer in the eNOS catalytic cycle
Inputs: p-S1177-eNOS:CaM:HSP90:p-AKT1 [plasma membrane] + BH4 [cytosol]
Outputs: p-S1177-eNOS:CaM:HSP90:p-AKT1:BH4 [plasma membrane]
Catalysed by: p-S1177-eNOS:CaM:HSP90:p-AKT1 [plasma membrane], tetrahydrobiopterin binding (active unit: phospho-2xPalmC-MyrG-p-S1177-NOS3 (Nos3))
Where:
  p-S1177-eNOS:CaM:HSP90:p-AKT1:BH4 = complex of p-S1177-eNOS:CaM:HSP90:p-AKT1, BH4
References, PMID: 15476407, 19583767
Next: step 7

Step 7: NO biosynthesis
Inputs: 3 NADPH + 2 L-Arg + H+ + O2
Outputs: 2 L-Citrulline + 4 H2O + 2 NO + 3 NADP+
Takes place in: cytosol
Catalysed by: p-S1177-eNOS:CaM:HSP90:p-AKT1:BH4 [plasma membrane], nitric-oxide synthase activity (active unit: phospho-2xPalmC-MyrG-p-S1177-NOS3 (Nos3)) (EC 1.14.13.39)
Inhibited by: ADMA
Where:
  L-Arg = L-argininium(1+)
  L-Citrulline = L-citrulline zwitterion
  NO = nitric oxide
  ADMA = N(omega),N(omega)-dimethyl-L-argininium(1+)
References, PMID: 15467163, 9173876, 7526779, 1378832, 8782602

Step 8: RAC1 binds PAK1-3
Inputs: PAK1,2,3 dimer [cytosol] + 2 p-VAV family:PIP3:RAC1:GTP [plasma membrane]
Outputs: 2 x p-VAV family:PIP3:RAC1:GTP:PAK 1-3 [plasma membrane]
Where:
  PAK1,2,3 dimer = any of PAK1 dimer, PAK2 dimer, PAK3 dimer
  PAK1 dimer = complex of 2 PAK1
  PAK2 dimer = complex of 2 PAK2
  PAK3 dimer = complex of 2 Pak3
  p-VAV family:PIP3:RAC1:GTP = complex of Rac1:GTP, p-VAV family:PIP3
  Rac1:GTP = complex of GTP, Rac1
  p-VAV family:PIP3 = complex of p-VAV family, PIP3
  p-VAV family = any of phospho-Vav1 {O4'-phospho-L-tyrosine at 174}, phospho-Vav2, phospho-Vav3
  phospho-Vav2: with O4'-phospho-L-tyrosine at 172
  phospho-Vav3: with O4'-phospho-L-tyrosine at 173
  PIP3 = 1-phosphatidyl-1D-myo-inositol 3,4,5-trisphosphate(7-)
  2 x p-VAV family:PIP3:RAC1:GTP:PAK 1-3 = complex of PAK1,2,3 dimer, 2 p-VAV family:PIP3:RAC1:GTP
References, PMID: 11804587, 9705280, 17060906
Follows, from another pathway: VAV exchanges GTP for GDP on RAC1, activating it
Next: step 9

Step 9: PAK1-3 dimer disassociates
Inputs: 2 x p-VAV family:PIP3:RAC1:GTP:PAK 1-3
Outputs: 2 p-VAV family:PIP3:RAC1:GTP:PAK 1-3
Takes place in: plasma membrane
Where:
  p-VAV family:PIP3:RAC1:GTP:PAK 1-3 = complex of PAK1,2,3, p-VAV family:PIP3:RAC1:GTP
  PAK1,2,3 = any of PAK1, PAK2, Pak3
References, PMID: 11804587
Next: step 10

Step 10: PAK1-3 autophosphorylates
Inputs: 2 ATP [cytosol] + p-VAV family:PIP3:RAC1:GTP:PAK 1-3 [plasma membrane]
Outputs: 2 ADP [cytosol] + p-VAV family:PIP3:RAC1:GTP [plasma membrane] + p-S,T-PAK1,2,3 [cytosol]
Catalysed by: PAK1,2,3 dimer [cytosol], protein serine/threonine kinase activity (EC 2.7.11.-)
Where:
  p-S,T-PAK1,2,3 = any of p-S144,T423-PAK1 (Pak1), p-S141,T402-PAK2 (Pak2), p-S154,T436-PAK3 (Pak3)
  p-S144,T423-PAK1 (Pak1): with O-phospho-L-serine at 144, O-phospho-L-threonine at 423
  p-S141,T402-PAK2 (Pak2): with O-phospho-L-serine at 141, O-phospho-L-threonine at 402
  p-S154,T436-PAK3 (Pak3): with O-phospho-L-serine at 154, O-phospho-L-threonine at 436
References, PMID: 10075701, 11278486
Next: step 11

Step 11: PAK1-3 phosphorylates VE-cadherin
Inputs: VE-cadherin-Catenin complex [plasma membrane] + ATP [cytosol]
Outputs: ADP [cytosol] + p-S665-VE-cadherin-Catenin complex [plasma membrane]
Catalysed by: p-S,T-PAK1,2,3 [cytosol], protein serine/threonine kinase activity (EC 2.7.11.-)
Where:
  VE-cadherin-Catenin complex = complex of CTNND1, Beta-catenin/gamma catenin, Ctnna1, VE-cadherin (Cdh5)
  Beta-catenin/gamma catenin = any of beta-catenin, Jup
  beta-catenin = any of CTNNB1
  p-S665-VE-cadherin-Catenin complex = complex of CTNND1, Beta-catenin/gamma catenin, Ctnna1, p-S665-VE-cadherin (Cdh5)
  p-S665-VE-cadherin (Cdh5): with O-phospho-L-serine at 665
References, PMID: 22689825, 15662029, 17060906

Step 12: PIP3 recruits PDPK1 to the membrane
Inputs: PIP3 [plasma membrane] + PDPK1 [cytosol]
Outputs: PDPK1:PIP3 [plasma membrane]
Where:
  PDPK1:PIP3 = complex of PDPK1, PIP3
References, PMID: 9895304
Follows, from another pathway: PI3K alpha, beta, gamma convert PIP2 to PIP3; PI3K bound to TRAT1 phosphorylates PIP2 to PIP3; CD28 bound PI3K phosphorylates PIP2 to PIP3; BCAP Signalosome phosphorylates PI(4,5)P2 forming PI(3,4,5)P3; CD19 Signalosome phosphorylates PI(4,5)P2 forming PI(3,4,5)P3; PI3K produces PIP3 and other phosphatidyl inositides; VEGFA dimer:p-6Y-VEGFR2 dimer:PI3K phosphorylates PIP2 to PIP3; G beta:gamma activated PI3Kgamma converts PIP2 to PIP3; PI3K phosphorylates PIP2 to PIP3
Next: step 14

Step 13: mTORC2 phosphorylates AKT at S473
Inputs: AKT:PIP3 [plasma membrane] + ATP [cytosol]
Outputs: ADP [cytosol] + p-S-AKT:PIP3 [plasma membrane]
Catalysed by: mTORC2:PIP3 [plasma membrane], protein serine/threonine kinase activity (active unit: MTOR) (EC 2.7.11.-)
Inhibited by: AKT:PIP3:THEM4/TRIB3 [plasma membrane]
Where:
  AKT:PIP3 = complex of PIP3, AKT
  AKT = any of AKT1, AKT2, AKT3
  p-S-AKT:PIP3 = complex of PIP3, p-S-AKT
  p-S-AKT = any of p-S473-AKT1 (Akt1), p-S474-AKT2 (Akt2), p-S472-AKT3 (Akt3)
  p-S473-AKT1 (Akt1): with O-phospho-L-serine at 473
  p-S474-AKT2 (Akt2): with O-phospho-L-serine at 474
  p-S472-AKT3 (Akt3): with O-phospho-L-serine at 472
  mTORC2:PIP3 = complex of MTOR, MLST8, PRR5, MAPKAP1:PIP3, RICTOR
  MAPKAP1:PIP3 = complex of PIP3, Mapkap1
  AKT:PIP3:THEM4/TRIB3 = complex of AKT:PIP3, THEM4/TRIB3
  THEM4/TRIB3 = any of THEM4, TRIB3
References, PMID: 15268862, 15314020, 19303758, 15718470, 12167717, 15467718
Follows, from another pathway: PIP3 recruits AKT to the membrane
Next: step 14

Step 14: AKT binds PDPK1
Inputs: PDPK1:PIP3 + p-S-AKT:PIP3
Outputs: p-S-AKT:PDPK1:PIP3
Takes place in: plasma membrane
Where:
  p-S-AKT:PDPK1:PIP3 = complex of PDPK1:PIP3, p-S-AKT:PIP3
References, PMID: 12167717, 15718470

Genes (27): Akt1, Akt2, Akt3, Calm1, Cav1, Cdh5, Ctnna1, Ctnnb1, Ctnnd1, Hsp90aa1, Jup, Mapkap1, Mlst8, Mtor, Nos3, Pak1, Pak2, Pak3, Pdpk1, Prr5, Rac1, Rictor, Them4, Trib3, Vav1, Vav2, Vav3

Pathway: VEGFR2 mediated vascular permeability
Reactome R-MMU-5218920

Part of: VEGFA-VEGFR2 Pathway

References, PMID: 17008595, 9169492, 12062722